L-methionine biosynthesis via de novo pathway in Botrytis paeoniae

Class: Amino-acid biosynthesis. Proteins placed by automatic annotation (unreviewed entries).

Sub-pathway: L-homoserine from L-aspartate
Step 3 of 3: homoserine dehydrogenase (EC 1.1.1.3). Genes: BPAE_0040g00400 (A0A4Z1FXF5)
  L-homoserine + NADP(+) = L-aspartate 4-semialdehyde + NADPH + H(+) [RHEA:15761]

Not placed at a step:
Other members. Genes: BPAE_0051g00130 (A0A4Z1FTA6)
